Lysine biosynthesis in Dokdonia pacifica DSM 25597
Subsystem of EMBL GEMs Dokdonia pacifica DSM 25597, a genome-scale metabolic model of Dokdonia pacifica DSM 25597. It holds 3 reactions and 2 genes.
The model file names no subsystems; reactions are grouped by the subsystem or pathway that their identifiers have in BiGG, VMH, KEGG or MetaCyc, so a group may be only a fragment of its pathway.

1. L-2,3,4,5-tetrahydrodipicolinate N2-acetyltransferase (THPAT), EC 2.3.1.89
   Acetyl-CoA + H2O + 2,3,4,5-Tetrahydrodipicolinate -> Coenzyme A + N-Acetyl-L-2-amino-6-oxopimelate  (cytosol)
   Genes: WP_089371281.1

2. E N-acetyl-L,L-diaminopimelate aminotransferase (ADAPAT), EC 2.6.1.-
   L-Glutamate + N-Acetyl-L-2-amino-6-oxopimelate <-> 2-Oxoglutarate + N6-Acetyl-LL-2,6-diaminoheptanedioate  (cytosol)
   Genes: WP_089371068.1

3. N-acetyl-L,L-diaminopimelate deacetylase (DAPDA), EC 3.5.1.47
   H2O + N6-Acetyl-LL-2,6-diaminoheptanedioate <-> LL-2,6-Diaminoheptanedioate + Acetate  (cytosol)

Genes: WP_089371068.1, WP_089371281.1